Pathway: Sulfur relay system - Actinomarinicola tropica
KEGG pathway atq04122
Organism: Actinomarinicola tropica (Prokaryotes > Bacteria > Actinomycetota > Actinomarinicola)
Genes are placed on KEGG's reference pathway by orthology. The organism may not use every step.
Class: Genetic Information Processing > Folding, sorting and degradation

Interactions and regulation (reference wiring, genes placed by orthology)
* Key: -> activation, -| inhibition, => induced expression, =| repressed expression, --- binding, -+- dissociation, ..> indirect effect, -/- lost interaction, ... state change.
* GH723_00870 [moaD]/GH723_15865 [moaD] --- moeB
* GH723_00870 [moaD]/GH723_15865 [moaD] -> GH723_02000 [MOCS2B]
* GH723_05150 [iscS]/GH723_05600 [iscS] -> moeB

Genes
* GH723_05150: aminotransferase class V-fold PLP-dependent enzyme [K04487; EC 2.8.1.7]
* GH723_05600: aminotransferase class V-fold PLP-dependent enzyme [K04487; EC 2.8.1.7]
* mnmA (GH723_05605): tRNA 2-thiouridine(34) synthase MnmA [K00566; EC 2.8.1.13]
* GH723_02000: molybdenum cofactor biosynthesis protein MoaE [K03635; EC 2.8.1.12]
* moaA (GH723_13855): GTP 3',8-cyclase MoaA [K03639; EC 4.1.99.22]
* GH723_00870: MoaD/ThiS family protein [K03636]
* GH723_15865: molybdopterin synthase sulfur carrier subunit [K03636]
* moeB (GH723_12560): molybdopterin-synthase adenylyltransferase MoeB [K21147; EC 2.7.7.80, 2.7.7.-, 2.8.1.11, 2.8.1.-]
* moaC (GH723_13845): cyclic pyranopterin monophosphate synthase MoaC [K03637; EC 4.6.1.17]
* GH723_08825: MogA/MoaB family molybdenum cofactor biosynthesis protein [K03831; EC 2.7.7.75]
* GH723_09470: thiamine biosynthesis protein ThiS [K03154]
* GH723_12050: pyridoxal-phosphate dependent enzyme [K21148; EC 2.5.1.113]
* GH723_12055: peptidase [K21140; EC 3.13.1.6]
